Organism: Pantoea cypripedii. Proteins placed by automatic annotation (unreviewed entries).

Sub-pathway: isopentenyl diphosphate from 1-deoxy-D-xylulose 5-phosphate
Step 1 of 6: 1-deoxy-D-xylulose-5-phosphate reductoisomerase (EC 1.1.1.267). Genes: dxr (HA50_03865, A0A1X1ERF7)
  2-C-methyl-D-erythritol 4-phosphate + NADP(+) = 1-deoxy-D-xylulose 5-phosphate + NADPH + H(+) [RHEA:13717]
Step 2 of 6: 2-C-methyl-D-erythritol 4-phosphate cytidylyltransferase (EC 2.7.7.60). Genes: ispD (HA50_15305, A0A1X1EXB4)
  2-C-methyl-D-erythritol 4-phosphate + CTP + H(+) = 4-CDP-2-C-methyl-D-erythritol + diphosphate [RHEA:13429]
Step 3 of 6: 4-(cytidine 5'-diphospho)-2-C-methyl-D-erythritol kinase (EC 2.7.1.148). Genes: ispE (HA50_11440, A0A1X1EVG7)
  4-CDP-2-C-methyl-D-erythritol + ATP = 4-CDP-2-C-methyl-D-erythritol 2-phosphate + ADP + H(+) [RHEA:18437]
Step 4 of 6: 2-C-methyl-D-erythritol 2,4-cyclodiphosphate synthase (EC 4.6.1.12). Genes: ispF (HA50_15300, A0A1X1F1B5)
  4-CDP-2-C-methyl-D-erythritol 2-phosphate = 2-C-methyl-D-erythritol 2,4-cyclic diphosphate + CMP [RHEA:23864]
Step 5 of 6: (E)-4-hydroxy-3-methylbut-2-enyl-diphosphate synthase (flavodoxin) (EC 1.17.7.3). Genes: ispG (HA50_14425, A0A1X1EWW9)
  (2E)-4-hydroxy-3-methylbut-2-enyl diphosphate + oxidized [flavodoxin] + H2O + 2 H(+) = 2-C-methyl-D-erythritol 2,4-cyclic diphosphate + reduced [flavodoxin] [RHEA:43604]
Step 6 of 6: 4-hydroxy-3-methylbut-2-enyl diphosphate reductase (EC 1.17.7.4). Genes: ispH (HA50_03280, A0A1X1ERH8)
  isopentenyl diphosphate + 2 oxidized [2Fe-2S]-[ferredoxin] + H2O = (2E)-4-hydroxy-3-methylbut-2-enyl diphosphate + 2 reduced [2Fe-2S]-[ferredoxin] + 2 H(+) [RHEA:24488]
  dimethylallyl diphosphate + 2 oxidized [2Fe-2S]-[ferredoxin] + H2O = (2E)-4-hydroxy-3-methylbut-2-enyl diphosphate + 2 reduced [2Fe-2S]-[ferredoxin] + 2 H(+) [RHEA:24825]

Pathway: isopentenyl diphosphate biosynthesis via DXP pathway (isoprenoid biosynthesis) in Pantoea cypripedii.
